Fatty acid beta-oxidation in Thecamonas trahens ATCC 50062

Class: Lipid metabolism. Proteins placed by automatic annotation (unreviewed entries).

Member: 3-oxoacyl-[acyl-carrier-protein] reductase (EC 1.1.1.100); beta-ketoacyl-[acyl-carrier-protein] synthase I (EC 2.3.1.41). Genes: AMSG_11853 (A0A0L0DCV5)
  a (3R)-hydroxyacyl-[ACP] + NADP(+) = a 3-oxoacyl-[ACP] + NADPH + H(+) [RHEA:17397]
  a fatty acyl-[ACP] + malonyl-[ACP] + H(+) = a 3-oxoacyl-[ACP] + holo-[ACP] + CO2 [RHEA:22836]
Member: long-chain-acyl-CoA dehydrogenase (EC 1.3.8.8); medium-chain acyl-CoA dehydrogenase (EC 1.3.8.7). Genes: AMSG_06016 (A0A0L0DBM4)
  a long-chain 2,3-saturated fatty acyl-CoA + oxidized [electron-transfer flavoprotein] + H(+) = a long-chain (2E)-enoyl-CoA + reduced [electron-transfer flavoprotein] [RHEA:17721]
  a medium-chain 2,3-saturated fatty acyl-CoA + oxidized [electron-transfer flavoprotein] + H(+) = a medium-chain (2E)-enoyl-CoA + reduced [electron-transfer flavoprotein] [RHEA:14477]
Other members. Genes: AMSG_05386 (A0A0L0DB96), AMSG_10289 (A0A0L0DPW3), AMSG_01861 (A0A0L0DTF0)
